Lingual Thyroids
Mus musculus, Rat Genome Database disease ontology annotations

A condition characterized by the presence of rudimentary THYROID tissue at the base of the TONGUE. It is due to failed embryonic development and migration of thyroid tissue to its normal location. The lingual thyroid usually cannot maintain adequate hormone production thereby resulting in HYPOTHYROIDISM.

Identifier: DOID:9000704
Synonyms: lingual thyroid
Parent terms: is a thyroid malformation
Evidence codes: ISO sequence orthology

Genes annotated directly (1):
- Atl1 (atlastin GTPase 1): ISO from ClinVar PMID:32989326
